N(7)-methylguanine-tRNA biosynthesis in Bremerella cremea

Class: tRNA modification. Proteins placed by automatic annotation (unreviewed entries).

Member: tRNA (guanine(46)-N(7))-methyltransferase (EC 2.1.1.33). Genes: trmB (DTL42_12425, A0A368KR45)
  guanosine(46) in tRNA + S-adenosyl-L-methionine = N(7)-methylguanosine(46) in tRNA + S-adenosyl-L-homocysteine [RHEA:42708]
